Organism: Oceaniovalibus guishaninsula JLT2003. Proteins placed by automatic annotation (unreviewed entries).

Sub-pathway: CoA from (R)-pantothenate
Step 1 of 5: pantothenate kinase (EC 2.7.1.33). Genes: coaX (OCGS_0865, K2I833)
  (R)-pantothenate + ATP = (R)-4'-phosphopantothenate + ADP + H(+) [RHEA:16373]
Step 3 of 5: phosphopantothenoylcysteine decarboxylase (EC 4.1.1.36); phosphopantothenate--cysteine ligase (CTP) (EC 6.3.2.5). Genes: coaBC (OCGS_1853, K2HB28)
  N-[(R)-4-phosphopantothenoyl]-L-cysteine + H(+) = (R)-4'-phosphopantetheine + CO2 [RHEA:16793]
  (R)-4'-phosphopantothenate + L-cysteine + CTP = N-[(R)-4-phosphopantothenoyl]-L-cysteine + CMP + diphosphate + H(+) [RHEA:19397]
Step 4 of 5: pantetheine-phosphate adenylyltransferase (EC 2.7.7.3). Genes: coaD (OCGS_0033, K2HH92)
  (R)-4'-phosphopantetheine + ATP + H(+) = 3'-dephospho-CoA + diphosphate [RHEA:19801]
Step 5 of 5: dephospho-CoA kinase (EC 2.7.1.24). Genes: coaE (OCGS_1514, K2GPW2)
  3'-dephospho-CoA + ATP = ADP + CoA + H(+) [RHEA:18245]

Pathway: coenzyme A biosynthesis (cofactor biosynthesis) in Oceaniovalibus guishaninsula JLT2003.
